# Mitophagy - animal - Salvelinus namaycush (lake trout)
KEGG pathway snh04137
Organism: Salvelinus namaycush (lake trout) (Eukaryotes > Animals > Fishes > other Teleostei)
Derived from the reference map by orthology, which does not show that the pathway is active here.
Class: Cellular Processes > Transport and catabolism

Mitochondria act as the energy powerhouse of the cell, and are essential for eukaryotic cells to grow and function normally. However, deleterious byproducts of oxidative phosphorylation process called reactive oxidative species (ROS) lead to mitochondrial dysfunction. If the damage is too excessive to be repaired, such mitochondria are selectively recognized and targeted for degradation by a specific mode of autophagy, termed mitophagy. The loss of the mitochondrial membrane potential can induce mitophagy, involving the kinase PINK1 and the E3 ligase Parkin. PINK1 serves as the sensor for the mitochondrial depolarization and recruits Parkin, followed by ubiquitin-dependent recruitment of mitophagy receptors. There are also several PINK1/Parkin-independent mitophagy pathways, in which a group of LIR-containing receptors are required in response to different stimuli. Mitophagy contributes to the maintenance of a healthy mitochondrial network and the prevention of programmed cell death.

## Interactions and regulation (reference wiring, genes placed by orthology)
- Key: -> activation, -| inhibition, => induced expression, =| repressed expression, --- binding, -+- dissociation, ..> indirect effect, -/- lost interaction, ... state change.
- amfra/120024877 [AMFR]/120048298 [AMFR] -> the complex of 120030306 [RP-L40e] group (120030306 [RP-L40e], 120054679 [RP-L40e], 120017705 [RP-S27Ae], 120057056 [UBB_C]) + mfn1a group (mfn1a, mfn2, rhot2, tomm70, 120053632 [MFN1], 120054614 [MFN1], 120032661 [RHOT1], 120043828 [RHOT1], 120043838 [RHOT1], 120066484 [RHOT1], 120052443 [FKBP8], 120053999 [FKBP8], 120054785 [FKBP8], 120065848 [FKBP8], 120035427 [TOM70], 120035428 [TOM70]) (ubiquitination)
- 120032501 [SMURF] group (120032501 [SMURF], 120034150 [SMURF], 120039033 [SMURF], 120065829 [SMURF]) -> the complex of 120030306 [RP-L40e] group + mfn1a group (ubiquitination)
- 120021709 [TRAF2] group (120021709 [TRAF2], 120021774 [TRAF2], 120025680 [TRAF2], 120025896 [TRAF2], 120055078 [TRAF2]) -> the complex of 120030306 [RP-L40e] group + mfn1a group (ubiquitination)
- marchf5l group (marchf5l, marchf5, 120017540 [MARCH5], 120025787 [MARCH5]) -> the complex of 120030306 [RP-L40e] group + mfn1a group (ubiquitination)
- ambra1a group (ambra1a, ambra1b, 120024941 [AMBRA1], 120054202 [AMBRA1]) -> pink1; 120059086 [HUWE1]/120061009 [HUWE1]
- pink1 -> 120024933 [BCL2L1] group (120024933 [BCL2L1], 120059356 [BCL2L1], 120061477 [BCL2L1], 120065691 [BCL2L1]) (phosphorylation)
- 120024933 [BCL2L1] group -| 120025727 [PGAM5]/120036090 [PGAM5]/120063265 [PGAM5]
- 120025727 [PGAM5]/120036090 [PGAM5]/120063265 [PGAM5] -| fundc1/120051482 [FUNDC1]/120058523 [FUNDC1] (dephosphorylation)
- fundc1/120051482 [FUNDC1]/120058523 [FUNDC1] --- gabarapl2 group (gabarapl2, map1lc3c, map1lc3cl, map1lc3a, 120024728 [GABARAP], 120030414 [GABARAP], 120031328 [GABARAP], 120048698 [GABARAP], 120049618 [GABARAP], 120057363 [GABARAP], 120033007 [MAP1LC], 120053819 [MAP1LC], 120066176 [MAP1LC])
- 120059086 [HUWE1]/120061009 [HUWE1] -> the complex of 120030306 [RP-L40e] group + mfn1a group (ubiquitination)
- the complex of pink1 + tomm40l group (tomm40l, si:dkey-71l1.1, 120048633 [TOM40], 120048765 [TOM40]) + tomm70/120035427 [TOM70]/120035428 [TOM70] + 120032888 [TOM20]/120037198 [TOM20]/120065307 [TOM20] + tomm7/120041043 [TOM7] -> 120053887 [SIAH1]/120066227 [SIAH1]; 120037727 [ARIH1]/120048342 [ARIH1]; becn1
- the complex of pink1 + tomm40l group + tomm70/120035427 [TOM70]/120035428 [TOM70] + 120032888 [TOM20]/120037198 [TOM20]/120065307 [TOM20] + tomm7/120041043 [TOM7] -> prkn (phosphorylation)
- 120037727 [ARIH1]/120048342 [ARIH1] -> the complex of 120030306 [RP-L40e] group + mfn1a group (ubiquitination)
- 120053887 [SIAH1]/120066227 [SIAH1] -> the complex of 120030306 [RP-L40e] group + mfn1a group (ubiquitination)
- prkn -> the complex of 120030306 [RP-L40e] group + mfn1a group (ubiquitination)
- prkn -| mfn2
- mfn2 --- 120053640 [OPA1]/120054619 [OPA1]
- mul2 group (mul2, mul3, mul1, 120056217 [MUL1]) -> the complex of 120030306 [RP-L40e] group + mfn1a group (ubiquitination)
- usp8/120036175 [USP8] -> prkn
- 120031762 [USP15]/120049837 [USP15] -| mfn1a group
- mfn1a group --- tax1bp1b group (tax1bp1b, 120022695 [TAX1BP1], 120027279 [TAX1BP1], 120040283 [TAX1BP1]); sqstm1/120048046 [SQSTM1]; calcoco2/120030071 [CALCOCO2]/120034686 [CALCOCO2]; 120029328 [NBR1] group (120029328 [NBR1], 120034488 [NBR1], 120037329 [NBR1], 120046316 [NBR1])
- calcoco2/120030071 [CALCOCO2]/120034686 [CALCOCO2] --- gabarapl2 group
- sqstm1/120048046 [SQSTM1] --- gabarapl2 group
- tax1bp1b group --- gabarapl2 group
- 120029328 [NBR1] group --- gabarapl2 group
- 120063288 [USP30] -| mfn1a group
- 120022434 [CSNK2A] group (120022434 [CSNK2A], 120024986 [CSNK2A], 120026463 [CSNK2A], zgc:86598, 120036657 [CSNK2A], 120039607 [CSNK2A], 120042804 [CSNK2A], 120053832 [CSNK2A], 120065426 [CSNK2A], 120066185 [CSNK2A], 120022128 [CSNK2B], 120027329 [CSNK2B], 120036652 [CSNK2B], 120039604 [CSNK2B]) -| fundc1/120051482 [FUNDC1]/120058523 [FUNDC1] (phosphorylation)
- src group (src, 120026609 [SRC], 120059156 [SRC], 120064659 [SRC]) -| fundc1/120051482 [FUNDC1]/120058523 [FUNDC1] (phosphorylation)
- 120021252 [ULK1]/120025438 [ULK1]/120063189 [ULK1] -> fundc1/120051482 [FUNDC1]/120058523 [FUNDC1]; 120017446 [BNIP3] group (120017446 [BNIP3], 120017664 [BNIP3], 120025991 [BNIP3], 120044211 [BNIP3]); 120021285 [BNIP3L] group (120021285 [BNIP3L], 120025777 [BNIP3L], 120063206 [BNIP3L], 120066195 [BNIP3L]) (phosphorylation)
- 120021285 [BNIP3L] group --- gabarapl2 group
- 120017446 [BNIP3] group --- gabarapl2 group
- kras group (kras, rras, 120054020 [HRAS], 120066370 [HRAS], zgc:55558, 120054052 [KRAS], 120033394 [MRAS], 120051267 [MRAS], 120058309 [MRAS], 120064247 [MRAS], 120024722 [RRAS2], 120049278 [RRAS2], 120052736 [RRAS2]) -> hif1aa group (hif1aa, 120018310 [HIF1A], 120028243 [HIF1A], 120060344 [HIF1A]) (indirect effect)
- hif1aa group => 120017446 [BNIP3] group; 120021285 [BNIP3L] group
- 120024047 [EIF2S1] -> atf4a/atf4b/120034366 [ATF4]
- atf4a/atf4b/120034366 [ATF4] => prkn
- mapk10 group (mapk10, 120017495 [JNK], 120017496 [JNK], 120021529 [JNK], 120025947 [JNK], 120030103 [JNK], 120046176 [JNK], 120046442 [JNK], 120048203 [JNK]) -> 120020236 [JUN] group (120020236 [JUN], 120026472 [JUN], 120036885 [JUN], 120052552 [JUN], 120054896 [JUN], 120056039 [JUN]) (phosphorylation)
- 120030357 [RELA]/120049602 [RELA] =| 120017446 [BNIP3] group
- bcl2l13/120053282 [BCL2L13] --- gabarapl2 group
- 120052443 [FKBP8] group (120052443 [FKBP8], 120053999 [FKBP8], 120054785 [FKBP8], 120065848 [FKBP8]) --- gabarapl2 group
- mul2 group --- gabarapl2 group
- 120031934 [SAM50] group (120031934 [SAM50], 120049397 [SAM50], 120052303 [SAM50], 120066094 [SAM50]) --- gabarapl2 group
- phb2a/120052677 [PHB2]/120055048 [PHB2] --- gabarapl2 group
- 120028234 [NLRX1] --- gabarapl2 group
- mtx3 group (mtx3, mtx2, 120027119 [MTX], 120048480 [MTX]) --- gabarapl2 group
- foxo3a/120019121 [FOXO3]/120024512 [FOXO3] -> cited2/120019738 [CITED2]
- cited2/120019738 [CITED2] =| 120021285 [BNIP3L] group
- sp1 => 120021285 [BNIP3L] group
- tp53/120030359 [TP53]/120049611 [TP53] => 120021285 [BNIP3L] group
- 120029574 [CCZ1] -> 120021230 [RAB7A] group (120021230 [RAB7A], 120025782 [RAB7A], 120060502 [RAB7A], 120061378 [RAB7A], 120063224 [RAB7A], 120065088 [RAB7A], 120065205 [RAB7A])
- prkn -> 120024855 [MITF] group (120024855 [MITF], 120059203 [MITF], 120060698 [MITF], 120065681 [MITF]); tfeb/120060754 [TFEB]; 120059049 [TFE3]/120060206 [TFE3]/120065061 [TFE3] (indirect effect)

## Genes
- 120054020: GTPase HRas-like [K02833]
- 120066370: GTPase HRas [K02833]
- 120030306: ubiquitin [K02927]
- 120054679: ubiquitin-60S ribosomal protein L40-like isoform X1 [K02927]
- 120017705: ubiquitin-40S ribosomal protein S27a [K02977]
- 120022434: casein kinase II subunit alpha-like isoform X1 [K03097; EC 2.7.11.1]
- 120024986: casein kinase II subunit alpha'-like isoform X1 [K03097; EC 2.7.11.1]
- 120026463: casein kinase II subunit alpha-like [K03097; EC 2.7.11.1]
- zgc:86598 (120026983): STKc_CK2_alpha domain-containing protein isoform X1 [K03097; EC 2.7.11.1]
- 120036657: casein kinase II subunit alpha-like [K03097; EC 2.7.11.1]
- 120039607: casein kinase II subunit alpha-like [K03097; EC 2.7.11.1]
- 120042804: casein kinase II subunit alpha'-like isoform X1 [K03097; EC 2.7.11.1]
- 120053832: casein kinase II subunit alpha' isoform X1 [K03097; EC 2.7.11.1]
- 120065426: casein kinase II subunit alpha-like [K03097; EC 2.7.11.1]
- 120066185: casein kinase II subunit alpha'-like isoform X1 [K03097; EC 2.7.11.1]
- 120022128: casein kinase II subunit beta [K03115]
- 120027329: casein kinase II subunit beta [K03115]
- 120036652: casein kinase II subunit beta-like [K03115]
- 120039604: casein kinase II subunit beta-like [K03115]
- 120021709: TNF receptor-associated factor 2-like isoform X1 [K03173; EC 2.3.2.27]
- 120021774: TNF receptor-associated factor 2-like [K03173; EC 2.3.2.27]
- 120025680: TNF receptor-associated factor 2-like [K03173; EC 2.3.2.27]
- 120025896: TNF receptor-associated factor 2-like [K03173; EC 2.3.2.27]
- 120055078: TNF receptor-associated factor 2-like [K03173; EC 2.3.2.27]
- 120024047: eukaryotic translation initiation factor 2 subunit 1 [K03237]
- atf4a (120032473): cyclic AMP-dependent transcription factor ATF-4 isoform X1 [K04374]
- 120034366: cyclic AMP-dependent transcription factor ATF-4-like isoform X1 [K04374]
- atf4b (120034522): activating transcription factor 4b isoform X1 [K04374]
- 120017495: mitogen-activated protein kinase 8-like isoform X1 [K04440; EC 2.7.11.24]
- 120017496: mitogen-activated protein kinase 8-like [K04440; EC 2.7.11.24]
- 120021529: mitogen-activated protein kinase 9-like isoform X1 [K04440; EC 2.7.11.24]
- 120025947: mitogen-activated protein kinase 10 isoform X1 [K04440; EC 2.7.11.24]
- 120030103: mitogen-activated protein kinase 8-like isoform X1 [K04440; EC 2.7.11.24]
- mapk10 (120044174): mitogen-activated protein kinase 10 isoform X1 [K04440; EC 2.7.11.24]
- 120046176: mitogen-activated protein kinase 8 isoform X1 [K04440; EC 2.7.11.24]
- 120046442: mitogen-activated protein kinase 8-like isoform X1 [K04440; EC 2.7.11.24]
- 120048203: mitogen-activated protein kinase 9-like isoform X1 [K04440; EC 2.7.11.24]
- 120020236: transcription factor AP-1-like [K04448]
- 120026472: transcription factor AP-1-like [K04448]
- 120036885: transcription factor AP-1-like [K04448]
- 120052552: transcription factor AP-1-like isoform X1 [K04448]
- 120054896: transcription factor AP-1-like [K04448]
- 120056039: transcription factor AP-1-like [K04448]
- 120030359: cellular tumor antigen p53-like [K04451]
- 120049611: cellular tumor antigen p53-like isoform X1 [K04451]
- tp53 (120057360): cellular tumor antigen p53 isoform X1 [K04451]
- 120053887: E3 ubiquitin-protein ligase Siah1-like [K04506; EC 2.3.2.27]
- 120066227: E3 ubiquitin-protein ligase Siah1 isoform X1 [K04506; EC 2.3.2.27]
- prkn (120017907): E3 ubiquitin-protein ligase parkin [K04556; EC 2.3.2.31]
- 120024933: bcl-2-like protein 1 [K04570]
- 120059356: bcl-2-like protein 1 [K04570]
- 120061477: bcl-2-like protein 1 [K04570]
- 120065691: bcl-2-like protein 1 [K04570]
- 120032501: E3 ubiquitin-protein ligase SMURF2-like isoform X1 [K04678; EC 2.3.2.26]
- 120034150: E3 ubiquitin-protein ligase SMURF2 isoform X1 [K04678; EC 2.3.2.26]
- 120039033: E3 ubiquitin-protein ligase SMURF2-like [K04678; EC 2.3.2.26]
- 120065829: E3 ubiquitin-protein ligase SMURF2-like isoform X1 [K04678; EC 2.3.2.26]
- sp1 (120057948): transcription factor Sp1 isoform X1 [K04684]
- 120030357: putative transcription factor p65 homolog [K04735]
- 120049602: transcription factor p65-like isoform X1 [K04735]
- pink1 (120059171): serine/threonine-protein kinase PINK1, mitochondrial [K05688; EC 2.7.11.1]
- 120026609: proto-oncogene tyrosine-protein kinase Src-like [K05704; EC 2.7.10.2]
- 120059156: proto-oncogene tyrosine-protein kinase Src [K05704; EC 2.7.10.2]
- src (120060656): proto-oncogene tyrosine-protein kinase Src [K05704; EC 2.7.10.2]
- 120064659: proto-oncogene tyrosine-protein kinase Src-like [K05704; EC 2.7.10.2]
- mfn2 (120059402): mitofusin-2 [K06030; EC 3.6.5.-]
- 120031934: sorting and assembly machinery component 50 homolog B-like [K07277]
- 120049397: sorting and assembly machinery component 50 homolog B [K07277]
- 120052303: sorting and assembly machinery component 50 homolog A isoform X1 [K07277]
- 120066094: sorting and assembly machinery component 50 homolog A-like [K07277]
- zgc:55558 (120043786): zgc:55558 [K07827]
- 120054052: GTPase KRas isoform X1 [K07827]
- kras (120066403): GTPase KRas isoform X1 [K07827]
- 120024722: ras-related protein R-Ras2 [K07830]
- rras (120033390): ras-related protein R-Ras [K07830]
- 120049278: ras-related protein R-Ras2 [K07830]
- 120052736: ras-related protein R-Ras-like [K07830]
- 120033394: ras-related protein M-Ras isoform X1 [K07831]
- 120051267: ras-related protein M-Ras isoform X1 [K07831]
- 120058309: ras-related protein M-Ras-like [K07831]
- 120064247: ras-related protein M-Ras-like [K07831]
- 120032661: mitochondrial Rho GTPase 1-A-like isoform X1 [K07870; EC 3.6.5.-]
- 120043828: mitochondrial Rho GTPase 1-A isoform X1 [K07870; EC 3.6.5.-]
- 120043838: mitochondrial Rho GTPase 1-A isoform X1 [K07870; EC 3.6.5.-]
- 120066484: mitochondrial Rho GTPase 1-A-like isoform X1 [K07870; EC 3.6.5.-]
- rhot2 (120046256): mitochondrial Rho GTPase 2 [K07871; EC 3.6.5.-]
- 120022103: ras-related protein Rab-5A [K07887]
- 120026865: ras-related protein Rab-5A-like [K07887]
- rab5ab (120031248): RAB5A, member RAS oncogene family, b [K07887]
- 120048378: ras-related protein Rab-5A-like [K07887]
- 120058347: ras-related protein Rab-5B-like [K07888]
- 120064233: ras-related protein Rab-5B-like [K07888]
- 120065254: ras-related protein Rab-5B-like [K07888]
- 120034134: ras-related protein Rab-5C-like [K07889]
- 120035891: ras-related protein Rab-5C-like [K07889]
- 120046303: ras-related protein Rab-5C [K07889]
- 120021230: ras-related protein Rab-7a-like [K07897; EC 3.6.5.2]
- 120025782: ras-related protein rab7-like [K07897; EC 3.6.5.2]
- 120060502: ras-related protein rab7 [K07897; EC 3.6.5.2]
- 120061378: ras-related protein rab7-like [K07897; EC 3.6.5.2]
- 120063224: ras-related protein Rab-7a-like isoform X1 [K07897; EC 3.6.5.2]
- 120065088: ras-related protein rab7-like [K07897; EC 3.6.5.2]
- 120065205: ras-related protein rab7-like isoform X1 [K07897; EC 3.6.5.2]
- 120018310: hypoxia-inducible factor 1-alpha-like isoform X1 [K08268]
- hif1aa (120023846): hypoxia inducible factor 1 subunit alpha a [K08268]
- 120028243: hypoxia-inducible factor 3-alpha-like isoform X1 [K08268]
- 120060344: hypoxia-inducible factor 1-alpha isoform X1 [K08268]
- becn1 (120046292): beclin-1 [K08334]
- 120024728: gamma-aminobutyric acid receptor-associated protein-like 2 [K08341]
- 120030414: gamma-aminobutyric acid receptor-associated protein-like [K08341]
- 120031328: gamma-aminobutyric acid receptor-associated protein-like 1 [K08341]
- 120048698: gamma-aminobutyric acid receptor-associated protein-like 1 [K08341]
- 120049618: gamma-aminobutyric acid receptor-associated protein-like [K08341]
- gabarapl2 (120053427): gamma-aminobutyric acid receptor-associated protein-like 2 [K08341]
- 120057363: gamma-aminobutyric acid receptor-associated protein [K08341]
- 120057056: polyubiquitin-C isoform X1 [K08770]
- 120059049: transcription factor E3-like isoform X1 [K09105]
- 120060206: transcription factor E3-like [K09105]
- 120065061: transcription factor E3-like isoform X1 [K09105]
- 120019121: forkhead box protein O3-like [K09408]
- foxo3a (120023718): forkhead box protein O3a [K09408]
- 120024512: forkhead box protein O3-like [K09408]
- 120024855: microphthalmia-associated transcription factor-like [K09455]
- 120059203: microphthalmia-associated transcription factor-like [K09455]
- 120060698: microphthalmia-associated transcription factor-like [K09455]
- 120065681: microphthalmia-associated transcription factor-like isoform X1 [K09455]
- 120052443: peptidyl-prolyl cis-trans isomerase FKBP8-like [K09574; EC 5.2.1.8]
- 120053999: peptidyl-prolyl cis-trans isomerase FKBP8-like isoform X1 [K09574; EC 5.2.1.8]
- 120054785: peptidyl-prolyl cis-trans isomerase FKBP8-like isoform X1 [K09574; EC 5.2.1.8]
- 120065848: peptidyl-prolyl cis-trans isomerase FKBP8-like [K09574; EC 5.2.1.8]
- map1lc3c (120027081): microtubule-associated proteins 1A/1B light chain 3C [K10435]
- 120033007: microtubule-associated proteins 1A/1B light chain 3C-like [K10435]
- map1lc3cl (120047383): microtubule-associated proteins 1A/1B light chain 3C [K10435]
- 120053819: microtubule-associated proteins 1A/1B light chain 3B [K10435]
- map1lc3a (120064972): microtubule-associated proteins 1A/1B light chain 3A [K10435]
- 120066176: microtubule-associated proteins 1A/1B light chain 3B-like [K10435]
- 120059086: E3 ubiquitin-protein ligase HUWE1-like [K10592; EC 2.3.2.26]
- 120061009: E3 ubiquitin-protein ligase HUWE1-like [K10592; EC 2.3.2.26]
- 120024877: E3 ubiquitin-protein ligase AMFR-like [K10636; EC 2.3.2.36]
- 120048298: E3 ubiquitin-protein ligase AMFR-like [K10636; EC 2.3.2.36]
- amfra (120066324): autocrine motility factor receptor a [K10636; EC 2.3.2.36]
- 120017540: E3 ubiquitin-protein ligase MARCHF5-like isoform X1 [K10660; EC 2.3.2.27]
- marchf5l (120020960): E3 ubiquitin-protein ligase MARCHF5 [K10660; EC 2.3.2.27]
- 120025787: E3 ubiquitin-protein ligase MARCHF5-like [K10660; EC 2.3.2.27]
- marchf5 (120046483): E3 ubiquitin-protein ligase MARCH5 isoform X1 [K10660; EC 2.3.2.27]
- tomm40l (120022761): mitochondrial import receptor subunit TOM40B [K11518]
- si:dkey-71l1.1 (120041453): mitochondrial import receptor subunit TOM40B [K11518]
- 120048633: mitochondrial import receptor subunit TOM40 homolog [K11518]
- 120048765: mitochondrial import receptor subunit TOM40 homolog [K11518]
- usp8 (120036172): ubiquitin carboxyl-terminal hydrolase 8 [K11839; EC 3.4.19.12]
- 120036175: ubiquitin carboxyl-terminal hydrolase 8-like [K11839; EC 3.4.19.12]
- 120063288: ubiquitin carboxyl-terminal hydrolase 30-like isoform X1 [K11851; EC 3.4.19.12]
- 120037727: E3 ubiquitin-protein ligase arih1 isoform X1 [K11968; EC 2.3.2.31]
- 120048342: E3 ubiquitin-protein ligase arih1 isoform X1 [K11968; EC 2.3.2.31]
- 120028234: NLR family member X1 [K12653]
- 120021628: transitional endoplasmic reticulum ATPase-like [K13525]
- 120048046: sequestosome-1-like isoform X1 [K14381]
- sqstm1 (120062254): sequestosome-1 [K14381]
- 120017446: BCL2/adenovirus E1B 19 kDa protein-interacting protein 3-like isoform X1 [K15464]
- 120017664: BCL2/adenovirus E1B 19 kDa protein-interacting protein 3-like [K15464]
- 120025991: BCL2/adenovirus E1B 19 kDa protein-interacting protein 3-like [K15464]
- 120044211: BCL2/adenovirus E1B 19 kDa protein-interacting protein 3-like [K15464]
- 120021285: BCL2/adenovirus E1B 19 kDa protein-interacting protein 3-like [K15465]
- 120025777: BCL2/adenovirus E1B 19 kDa protein-interacting protein 3-like [K15465]
- 120063206: BCL2/adenovirus E1B 19 kDa protein-interacting protein 3-like [K15465]
- 120066195: BCL2/adenovirus E1B 19 kDa protein-interacting protein 3-like [K15465]
- bcl2l13 (120042011): Bcl-2-like protein 13 [K15485]
- 120053282: Bcl-2-like protein 13 [K15485]
- 120060754: transcription factor EB [K15590]
- tfeb (120065141): transcription factor EB [K15590]
- 120025727: serine/threonine-protein phosphatase PGAM5, mitochondrial-like [K15637; EC 3.1.3.16]
- 120036090: serine/threonine-protein phosphatase PGAM5, mitochondrial-like isoform X1 [K15637; EC 3.1.3.16]
- 120063265: serine/threonine-protein phosphatase PGAM5, mitochondrial-like [K15637; EC 3.1.3.16]
- mul2 (120020125): mitochondrial ubiquitin ligase activator of nfkb 1-A [K15688; EC 2.3.2.27]
- 120056217: mitochondrial ubiquitin ligase activator of nfkb 1-A-like [K15688; EC 2.3.2.27]
- mul3 (120056226): mitochondrial ubiquitin ligase activator of nfkb 1-A [K15688; EC 2.3.2.27]
- mul1 (120058856): mitochondrial ubiquitin ligase activator of NFKB 1 [K15688; EC 2.3.2.27]
- 120053640: dynamin-like 120 kDa protein, mitochondrial [K17079; EC 3.6.5.5]
- 120054619: dynamin-like 120 kDa protein, mitochondrial isoform X1 [K17079; EC 3.6.5.5]
- 120052677: prohibitin-2-like [K17081]
- 120055048: prohibitin-2-like [K17081]
- phb2a (120055708): prohibitin-2a isoform X1 [K17081]
- 120035427: mitochondrial import receptor subunit TOM70-like [K17768]
- 120035428: mitochondrial import receptor subunit TOM70-like isoform X1 [K17768]
- tomm70 (120041737): mitochondrial import receptor subunit TOM70 [K17768]
- 120032888: mitochondrial import receptor subunit TOM20 homolog [K17770]
- 120037198: mitochondrial import receptor subunit TOM20 homolog [K17770]
- 120065307: mitochondrial import receptor subunit TOM20 homolog [K17770]
- tomm7 (120022777): mitochondrial import receptor subunit TOM7 homolog [K17771]
- 120041043: mitochondrial import receptor subunit TOM7 homolog [K17771]
- 120027119: metaxin-1-like [K17776]
- mtx3 (120030299): metaxin-3 isoform X1 [K17776]
- mtx2 (120033352): metaxin-2 isoform X1 [K17776]
- 120048480: metaxin-1-like [K17776]
- 120020272: autophagy-related protein 9A-like isoform X1 [K17907]
- 120033526: autophagy-related protein 9A-like isoform X1 [K17907]
- 120051331: autophagy-related protein 9A-like [K17907]
- 120055973: autophagy-related protein 9A-like [K17907]
- 120030327: mitochondrial fission 1 protein-like [K17969]
- 120049685: mitochondrial fission 1 protein-like [K17969]
- 120057394: mitochondrial fission 1 protein-like isoform X1 [K17969]
- 120024941: activating molecule in BECN1-regulated autophagy protein 1-like isoform X1 [K17985]
- ambra1a (120045763): activating molecule in BECN1-regulated autophagy protein 1a [K17985]
- 120054202: activating molecule in BECN1-regulated autophagy protein 1-like isoform X1 [K17985]
- ambra1b (120066077): activating molecule in BECN1-regulated autophagy protein 1b [K17985]
- 120051482: FUN14 domain-containing protein 1-like isoform X1 [K17986]
- 120058523: FUN14 domain-containing protein 1-like [K17986]
- fundc1 (120063805): FUN14 domain-containing protein 1 [K17986]
- 120029328: next to BRCA1 gene 1 protein-like isoform X1 [K17987]
- 120034488: next to BRCA1 gene 1 protein-like [K17987]
- 120037329: next to BRCA1 gene 1 protein-like isoform X1 [K17987]
- 120046316: next to BRCA1 gene 1 protein-like isoform X1 [K17987]
- 120031762: ubiquitin carboxyl-terminal hydrolase 15-like isoform X1 [K21343; EC 3.4.19.12]
- 120049837: ubiquitin carboxyl-terminal hydrolase 15-like isoform X1 [K21343; EC 3.4.19.12]
- 120022695: tax1-binding protein 1 homolog A-like [K21347]
- 120027279: tax1-binding protein 1 homolog A-like [K21347]
- tax1bp1b (120030804): tax1-binding protein 1 homolog B isoform X1 [K21347]
- 120040283: tax1-binding protein 1 homolog B-like isoform X1 [K21347]
- 120030071: tax1-binding protein 1 homolog B-like isoform X1 [K21348]
- 120034686: calcium-binding and coiled-coil domain-containing protein 2-like [K21348]
- calcoco2 (120046204): calcium-binding and coiled-coil domain-containing protein 2 [K21348]
- 120053632: mitofusin-1-like [K21356; EC 3.6.5.-]
- 120054614: mitofusin-1-like [K21356; EC 3.6.5.-]
- mfn1a (120056204): mitofusin-1 [K21356; EC 3.6.5.-]
- 120021252: serine/threonine-protein kinase ULK1-like [K21357; EC 2.7.11.1]
- 120025438: serine/threonine-protein kinase ULK1-like isoform X1 [K21357; EC 2.7.11.1]
- 120063189: serine/threonine-protein kinase ULK1-like isoform X1 [K21357; EC 2.7.11.1]
- 120019738: Cbp/p300-interacting transactivator 2 [K21361]
- cited2 (120024335): Cbp/p300-interacting transactivator 2 [K21361]
- 120029574: vacuolar fusion protein CCZ1, animal type [K27045]
